N-acetylmuramate degradation in Secundilactobacillus silagei JCM 19001

Class: Amino-sugar metabolism. Proteins placed by automatic annotation (unreviewed entries).

Member: N-acetylmuramic acid 6-phosphate etherase (EC 4.2.1.126). Genes: murQ (IWT126_01919, A0A1Z5IJI6)
  N-acetyl-D-muramate 6-phosphate + H2O = N-acetyl-D-glucosamine 6-phosphate + (R)-lactate [RHEA:26410]
